# BGIOSGA000276 targets

Organism: Oryza sativa Indica Group
Source: PlantRegMap
Method: promoter scan with the factor's binding motif, no further support

Genes with the motif in their promoter (783):
BGIOSGA000027 BGIOSGA000049 BGIOSGA000076 BGIOSGA000086 BGIOSGA000132 BGIOSGA000167 BGIOSGA000261 BGIOSGA000278 BGIOSGA000354 BGIOSGA000434 BGIOSGA000682 BGIOSGA000703 BGIOSGA000710 BGIOSGA000736 BGIOSGA000778 BGIOSGA000800 BGIOSGA000803 BGIOSGA000830 BGIOSGA000905 BGIOSGA000918 BGIOSGA001161 BGIOSGA001215 BGIOSGA001233 BGIOSGA001288 BGIOSGA001303
BGIOSGA001304 BGIOSGA001337 BGIOSGA001391 BGIOSGA001534 BGIOSGA001567 BGIOSGA001589 BGIOSGA001594 BGIOSGA001595 BGIOSGA001599 BGIOSGA001646 BGIOSGA001659 BGIOSGA001667 BGIOSGA001694 BGIOSGA001737 BGIOSGA001749 BGIOSGA001762 BGIOSGA001864 BGIOSGA001867 BGIOSGA001889 BGIOSGA002000 BGIOSGA002003 BGIOSGA002042 BGIOSGA002131 BGIOSGA002257 BGIOSGA002349
BGIOSGA002425 BGIOSGA002465 BGIOSGA002521 BGIOSGA002563 BGIOSGA002579 BGIOSGA002589 BGIOSGA002602 BGIOSGA002607 BGIOSGA002612 BGIOSGA002617 BGIOSGA002632 BGIOSGA002659 BGIOSGA002674 BGIOSGA002821 BGIOSGA002835 BGIOSGA002870 BGIOSGA002878 BGIOSGA002879 BGIOSGA002983 BGIOSGA003021 BGIOSGA003075 BGIOSGA003081 BGIOSGA003124 BGIOSGA003287 BGIOSGA003295
BGIOSGA003307 BGIOSGA003454 BGIOSGA003500 BGIOSGA003511 BGIOSGA003528 BGIOSGA003584 BGIOSGA003714 BGIOSGA003809 BGIOSGA004029 BGIOSGA004060 BGIOSGA004187 BGIOSGA004197 BGIOSGA004227 BGIOSGA004277 BGIOSGA004306 BGIOSGA004346 BGIOSGA004366 BGIOSGA004424 BGIOSGA004439 BGIOSGA004490 BGIOSGA004604 BGIOSGA004613 BGIOSGA004653 BGIOSGA004704 BGIOSGA004713
BGIOSGA004741 BGIOSGA004811 BGIOSGA004819 BGIOSGA004846 BGIOSGA005036 BGIOSGA005075 BGIOSGA005133 BGIOSGA005155 BGIOSGA005160 BGIOSGA005162 BGIOSGA005179 BGIOSGA005195 BGIOSGA005205 BGIOSGA005213 BGIOSGA005272 BGIOSGA005464 BGIOSGA005642 BGIOSGA005692 BGIOSGA005767 BGIOSGA005797 BGIOSGA005848 BGIOSGA005867 BGIOSGA005974 BGIOSGA005982 BGIOSGA006020
BGIOSGA006155 BGIOSGA006166 BGIOSGA006193 BGIOSGA006200 BGIOSGA006289 BGIOSGA006322 BGIOSGA006324 BGIOSGA006415 BGIOSGA006457 BGIOSGA006477 BGIOSGA006494 BGIOSGA006509 BGIOSGA006626 BGIOSGA006703 BGIOSGA006708 BGIOSGA006851 BGIOSGA006859 BGIOSGA006888 BGIOSGA006897 BGIOSGA006945 BGIOSGA007025 BGIOSGA007055 BGIOSGA007085 BGIOSGA007128 BGIOSGA007180
BGIOSGA007190 BGIOSGA007206 BGIOSGA007297 BGIOSGA007345 BGIOSGA007457 BGIOSGA007477 BGIOSGA007632 BGIOSGA007806 BGIOSGA007853 BGIOSGA007869 BGIOSGA007966 BGIOSGA008000 BGIOSGA008039 BGIOSGA008090 BGIOSGA008194 BGIOSGA008197 BGIOSGA008212 BGIOSGA008257 BGIOSGA008312 BGIOSGA008383 BGIOSGA008452 BGIOSGA008467 BGIOSGA008546 BGIOSGA008565 BGIOSGA008577
BGIOSGA008583 BGIOSGA008733 BGIOSGA008900 BGIOSGA008972 BGIOSGA008977 BGIOSGA008981 BGIOSGA009066 BGIOSGA009129 BGIOSGA009250 BGIOSGA009251 BGIOSGA009282 BGIOSGA009307 BGIOSGA009352 BGIOSGA009360 BGIOSGA009399 BGIOSGA009475 BGIOSGA009512 BGIOSGA009513 BGIOSGA009562 BGIOSGA009650 BGIOSGA009652 BGIOSGA009816 BGIOSGA009908 BGIOSGA009983 BGIOSGA010039
BGIOSGA010050 BGIOSGA010098 BGIOSGA010109 BGIOSGA010124 BGIOSGA010129 BGIOSGA010169 BGIOSGA010216 BGIOSGA010234 BGIOSGA010270 BGIOSGA010273 BGIOSGA010286 BGIOSGA010287 BGIOSGA010483 BGIOSGA010651 BGIOSGA010658 BGIOSGA010706 BGIOSGA010883 BGIOSGA010899 BGIOSGA010908 BGIOSGA010997 BGIOSGA011076 BGIOSGA011160 BGIOSGA011198 BGIOSGA011322 BGIOSGA011413
BGIOSGA011424 BGIOSGA011426 BGIOSGA011427 BGIOSGA011450 BGIOSGA011498 BGIOSGA011529 BGIOSGA011557 BGIOSGA011586 BGIOSGA011610 BGIOSGA011635 BGIOSGA011661 BGIOSGA011785 BGIOSGA011868 BGIOSGA011881 BGIOSGA011924 BGIOSGA012017 BGIOSGA012043 BGIOSGA012097 BGIOSGA012169 BGIOSGA012179 BGIOSGA012242 BGIOSGA012276 BGIOSGA012485 BGIOSGA012488 BGIOSGA012522
BGIOSGA012552 BGIOSGA012681 BGIOSGA012682 BGIOSGA012683 BGIOSGA012686 BGIOSGA012976 BGIOSGA013026 BGIOSGA013048 BGIOSGA013219 BGIOSGA013229 BGIOSGA013241 BGIOSGA013256 BGIOSGA013271 BGIOSGA013275 BGIOSGA013276 BGIOSGA013277 BGIOSGA013304 BGIOSGA013308 BGIOSGA013340 BGIOSGA013437 BGIOSGA013447 BGIOSGA013475 BGIOSGA013512 BGIOSGA013616 BGIOSGA013647
BGIOSGA013686 BGIOSGA013932 BGIOSGA013972 BGIOSGA013975 BGIOSGA014057 BGIOSGA014077 BGIOSGA014106 BGIOSGA014200 BGIOSGA014207 BGIOSGA014269 BGIOSGA014279 BGIOSGA014284 BGIOSGA014385 BGIOSGA014437 BGIOSGA014524 BGIOSGA014585 BGIOSGA014613 BGIOSGA014617 BGIOSGA014625 BGIOSGA014649 BGIOSGA014670 BGIOSGA014719 BGIOSGA014721 BGIOSGA014840 BGIOSGA014898
BGIOSGA014915 BGIOSGA014932 BGIOSGA014965 BGIOSGA014967 BGIOSGA014998 BGIOSGA015029 BGIOSGA015036 BGIOSGA015092 BGIOSGA015168 BGIOSGA015185 BGIOSGA015289 BGIOSGA015297 BGIOSGA015298 BGIOSGA015299 BGIOSGA015371 BGIOSGA015394 BGIOSGA015404 BGIOSGA015472 BGIOSGA015516 BGIOSGA015655 BGIOSGA015660 BGIOSGA015693 BGIOSGA015696 BGIOSGA015736 BGIOSGA015829
BGIOSGA015853 BGIOSGA015912 BGIOSGA015986 BGIOSGA016099 BGIOSGA016163 BGIOSGA016188 BGIOSGA016238 BGIOSGA016239 BGIOSGA016381 BGIOSGA016444 BGIOSGA016453 BGIOSGA016470 BGIOSGA016543 BGIOSGA016559 BGIOSGA016565 BGIOSGA016566 BGIOSGA016724 BGIOSGA016870 BGIOSGA017068 BGIOSGA017085 BGIOSGA017138 BGIOSGA017180 BGIOSGA017206 BGIOSGA017209 BGIOSGA017232
BGIOSGA017287 BGIOSGA017381 BGIOSGA017403 BGIOSGA017444 BGIOSGA017492 BGIOSGA017529 BGIOSGA017540 BGIOSGA017581 BGIOSGA017751 BGIOSGA017809 BGIOSGA017908 BGIOSGA017975 BGIOSGA018037 BGIOSGA018129 BGIOSGA018146 BGIOSGA018296 BGIOSGA018304 BGIOSGA018328 BGIOSGA018338 BGIOSGA018403 BGIOSGA018476 BGIOSGA018504 BGIOSGA018552 BGIOSGA018569 BGIOSGA018570
BGIOSGA018665 BGIOSGA018742 BGIOSGA018879 BGIOSGA018959 BGIOSGA018962 BGIOSGA018969 BGIOSGA018972 BGIOSGA019018 BGIOSGA019043 BGIOSGA019135 BGIOSGA019136 BGIOSGA019142 BGIOSGA019143 BGIOSGA019144 BGIOSGA019176 BGIOSGA019193 BGIOSGA019216 BGIOSGA019278 BGIOSGA019281 BGIOSGA019308 BGIOSGA019310 BGIOSGA019311 BGIOSGA019502 BGIOSGA019510 BGIOSGA019522
BGIOSGA019523 BGIOSGA019566 BGIOSGA019601 BGIOSGA019603 BGIOSGA019739 BGIOSGA019804 BGIOSGA019878 BGIOSGA020021 BGIOSGA020041 BGIOSGA020155 BGIOSGA020164 BGIOSGA020178 BGIOSGA020183 BGIOSGA020197 BGIOSGA020210 BGIOSGA020221 BGIOSGA020226 BGIOSGA020268 BGIOSGA020310 BGIOSGA020312 BGIOSGA020488 BGIOSGA020571 BGIOSGA020579 BGIOSGA020585 BGIOSGA020600
BGIOSGA020652 BGIOSGA020697 BGIOSGA020791 BGIOSGA020894 BGIOSGA020921 BGIOSGA020933 BGIOSGA021021 BGIOSGA021033 BGIOSGA021068 BGIOSGA021076 BGIOSGA021092 BGIOSGA021137 BGIOSGA021140 BGIOSGA021187 BGIOSGA021191 BGIOSGA021287 BGIOSGA021391 BGIOSGA021393 BGIOSGA021412 BGIOSGA021440 BGIOSGA021674 BGIOSGA021687 BGIOSGA021691 BGIOSGA021935 BGIOSGA022044
BGIOSGA022051 BGIOSGA022108 BGIOSGA022114 BGIOSGA022115 BGIOSGA022139 BGIOSGA022213 BGIOSGA022270 BGIOSGA022304 BGIOSGA022528 BGIOSGA022546 BGIOSGA022598 BGIOSGA022683 BGIOSGA022703 BGIOSGA022726 BGIOSGA022728 BGIOSGA022763 BGIOSGA022801 BGIOSGA022826 BGIOSGA022851 BGIOSGA022871 BGIOSGA022914 BGIOSGA023034 BGIOSGA023090 BGIOSGA023093 BGIOSGA023212
BGIOSGA023227 BGIOSGA023271 BGIOSGA023382 BGIOSGA023544 BGIOSGA023582 BGIOSGA023613 BGIOSGA023628 BGIOSGA023635 BGIOSGA023664 BGIOSGA023712 BGIOSGA023814 BGIOSGA023815 BGIOSGA023849 BGIOSGA023977 BGIOSGA024071 BGIOSGA024149 BGIOSGA024174 BGIOSGA024292 BGIOSGA024381 BGIOSGA024414 BGIOSGA024477 BGIOSGA024538 BGIOSGA024590 BGIOSGA024612 BGIOSGA024631
BGIOSGA024719 BGIOSGA024839 BGIOSGA024859 BGIOSGA024967 BGIOSGA024980 BGIOSGA025006 BGIOSGA025036 BGIOSGA025107 BGIOSGA025153 BGIOSGA025168 BGIOSGA025195 BGIOSGA025447 BGIOSGA025456 BGIOSGA025564 BGIOSGA025566 BGIOSGA025644 BGIOSGA025702 BGIOSGA025765 BGIOSGA025783 BGIOSGA025841 BGIOSGA025992 BGIOSGA026092 BGIOSGA026215 BGIOSGA026272 BGIOSGA026348
BGIOSGA026360 BGIOSGA026421 BGIOSGA026477 BGIOSGA026490 BGIOSGA026532 BGIOSGA026542 BGIOSGA026997 BGIOSGA027010 BGIOSGA027130 BGIOSGA027178 BGIOSGA027229 BGIOSGA027275 BGIOSGA027335 BGIOSGA027398 BGIOSGA027399 BGIOSGA027484 BGIOSGA027546 BGIOSGA027560 BGIOSGA027571 BGIOSGA027586 BGIOSGA027590 BGIOSGA027630 BGIOSGA027693 BGIOSGA027695 BGIOSGA027709
BGIOSGA027746 BGIOSGA027780 BGIOSGA027792 BGIOSGA027793 BGIOSGA027804 BGIOSGA027807 BGIOSGA027841 BGIOSGA027928 BGIOSGA027952 BGIOSGA027958 BGIOSGA027983 BGIOSGA028046 BGIOSGA028053 BGIOSGA028060 BGIOSGA028109 BGIOSGA028116 BGIOSGA028117 BGIOSGA028119 BGIOSGA028165 BGIOSGA028206 BGIOSGA028248 BGIOSGA028267 BGIOSGA028271 BGIOSGA028296 BGIOSGA028354
BGIOSGA028398 BGIOSGA028461 BGIOSGA028496 BGIOSGA028512 BGIOSGA028518 BGIOSGA028574 BGIOSGA028581 BGIOSGA028582 BGIOSGA028645 BGIOSGA028723 BGIOSGA028827 BGIOSGA028843 BGIOSGA028953 BGIOSGA028982 BGIOSGA029065 BGIOSGA029142 BGIOSGA029167 BGIOSGA029187 BGIOSGA029194 BGIOSGA029235 BGIOSGA029253 BGIOSGA029380 BGIOSGA029480 BGIOSGA029640 BGIOSGA029774
BGIOSGA029810 BGIOSGA029861 BGIOSGA029921 BGIOSGA029986 BGIOSGA030042 BGIOSGA030138 BGIOSGA030145 BGIOSGA030276 BGIOSGA030296 BGIOSGA030363 BGIOSGA030393 BGIOSGA030410 BGIOSGA030462 BGIOSGA030539 BGIOSGA030615 BGIOSGA030628 BGIOSGA030688 BGIOSGA030697 BGIOSGA030718 BGIOSGA030743 BGIOSGA030748 BGIOSGA030808 BGIOSGA030821 BGIOSGA030840 BGIOSGA031046
BGIOSGA031125 BGIOSGA031185 BGIOSGA031199 BGIOSGA031200 BGIOSGA031238 BGIOSGA031439 BGIOSGA031466 BGIOSGA031504 BGIOSGA031520 BGIOSGA031553 BGIOSGA031648 BGIOSGA031675 BGIOSGA031812 BGIOSGA031831 BGIOSGA032135 BGIOSGA032187 BGIOSGA032284 BGIOSGA032287 BGIOSGA032330 BGIOSGA032413 BGIOSGA032415 BGIOSGA032444 BGIOSGA032533 BGIOSGA032579 BGIOSGA032659
BGIOSGA032708 BGIOSGA032764 BGIOSGA033154 BGIOSGA033264 BGIOSGA033304 BGIOSGA033309 BGIOSGA033343 BGIOSGA033360 BGIOSGA033363 BGIOSGA033365 BGIOSGA033367 BGIOSGA033412 BGIOSGA033413 BGIOSGA033476 BGIOSGA033524 BGIOSGA033530 BGIOSGA033533 BGIOSGA033562 BGIOSGA033609 BGIOSGA033648 BGIOSGA033830 BGIOSGA033938 BGIOSGA033946 BGIOSGA033953 BGIOSGA033976
BGIOSGA033996 BGIOSGA034051 BGIOSGA034098 BGIOSGA034247 BGIOSGA034309 BGIOSGA034359 BGIOSGA034376 BGIOSGA034427 BGIOSGA034488 BGIOSGA034495 BGIOSGA034577 BGIOSGA034625 BGIOSGA034650 BGIOSGA034801 BGIOSGA034827 BGIOSGA034828 BGIOSGA034914 BGIOSGA034973 BGIOSGA034976 BGIOSGA034977 BGIOSGA034978 BGIOSGA035026 BGIOSGA035065 BGIOSGA035128 BGIOSGA035200
BGIOSGA035309 BGIOSGA035419 BGIOSGA035493 BGIOSGA035521 BGIOSGA035643 BGIOSGA035655 BGIOSGA035686 BGIOSGA035754 BGIOSGA035817 BGIOSGA035821 BGIOSGA035924 BGIOSGA035983 BGIOSGA036004 BGIOSGA036039 BGIOSGA036041 BGIOSGA036043 BGIOSGA036090 BGIOSGA036095 BGIOSGA036096 BGIOSGA036194 BGIOSGA036197 BGIOSGA036289 BGIOSGA036291 BGIOSGA036305 BGIOSGA036360
BGIOSGA036453 BGIOSGA036483 BGIOSGA036702 BGIOSGA036770 BGIOSGA036783 BGIOSGA036818 BGIOSGA036821 BGIOSGA036900 BGIOSGA037000 BGIOSGA037192 BGIOSGA037199 BGIOSGA037212 BGIOSGA037235 BGIOSGA037292 BGIOSGA037296 BGIOSGA037299 BGIOSGA037311 BGIOSGA037321 BGIOSGA037375 BGIOSGA037395 BGIOSGA037470 BGIOSGA037542 BGIOSGA037572 BGIOSGA037653 BGIOSGA037766
BGIOSGA037825 BGIOSGA037826 BGIOSGA037871 BGIOSGA037959 BGIOSGA038016 BGIOSGA038072 BGIOSGA038082 BGIOSGA038106 BGIOSGA038201 BGIOSGA038299 BGIOSGA038300 BGIOSGA038313 BGIOSGA038341 BGIOSGA038405 BGIOSGA038492 BGIOSGA038634 BGIOSGA038914 BGIOSGA038949 BGIOSGA039152 BGIOSGA039503 BGIOSGA039572 BGIOSGA040177 BGIOSGA040203 BGIOSGA040269 BGIOSGA040274
BGIOSGA040290 BGIOSGA040332 BGIOSGA040386 BGIOSGA040414 BGIOSGA040453 BGIOSGA040522 BGIOSGA040558 BGIOSGA040618
